L-threonine degradation via oxydo-reductase pathway in Marilutibacter aestuarii

Class: Amino-acid degradation. Proteins placed by automatic annotation (unreviewed entries).

Sub-pathway: glycine from L-threonine
Step 1 of 2: L-threonine 3-dehydrogenase (EC 1.1.1.103). Genes: tdh (FKV25_04440, A0A508AML1)
  L-threonine + NAD(+) = (2S)-2-amino-3-oxobutanoate + NADH + H(+) [RHEA:13161]
Step 2 of 2: glycine C-acetyltransferase (EC 2.3.1.29). Genes: kbl (FKV25_04430, A0A508AGG7)
  glycine + acetyl-CoA = (2S)-2-amino-3-oxobutanoate + CoA [RHEA:20736]
